One subsystem of AGORA2 Fusobacterium nucleatum subsp animalis 11 3 2, a genome-scale metabolic model of Fusobacterium nucleatum subsp animalis 11 3 2, version 2.01: 13 reactions and 13 genes.

reaction | equation | compartment | EC | gene rule | PMID
acyl-CoA dehydrogenase (Isobutiryl-CoA) | 2 isobutyryl-CoA(4-) + O2 -> 2 2-Methylprop-2-enoyl-CoA + 2 H2O | cytosol | 1.3.8.1 | HMPREF0401_RS05855 or HMPREF0401_RS09005 or HMPREF0401_RS01685 | -
dihydroxy-acid dehydratase (2,3-dihydroxy-3-methylbutanoate) | (R)-2,3-Dihydroxy-3-methylbutanoate -> 3-methyl-2-oxobutanoate + H2O | cytosol | 4.2.1.9 | 457403.8.1518.peg | -
Dihydroxy-acid dehydratase (2,3-dihydroxy-3-methylpentanoate) | (R)-2,3-Dihydroxy-3-methylpentanoate -> 3-methyl-2-oxopentanoate + H2O | cytosol | 4.2.1.9 | 457403.8.1518.peg | -
Isoleucine Transaminase | 2-Oxoglutarate + L-isoleucine <-> 3-methyl-2-oxopentanoate + L-glutamate | cytosol | 2.6.1.42 | - | -
2-oxoisovalerate dehydrogenase (acylating; 3-methyl-2-oxopentanoate) | 3-methyl-2-oxopentanoate + CoA + NAD+ -> 2-methylbutanoyl-CoA(4-) + CO2 + NADH | cytosol | 1.2.1.25 | - | -
(S)-2-methylbutanoyl-CoA:oxygen 2,3-oxidoreductase | 2 2-methylbutanoyl-CoA(4-) + O2 -> 2 2-methylcrotonoyl-CoA(4-) + 2 H2O | cytosol | 1.3.8.1 | HMPREF0401_RS05855 or HMPREF0401_RS09005 or HMPREF0401_RS01685 | -
3 hydroxyisobutyrate dehydrogenase | 3-hydroxy-2-methylpropanoate + NAD+ -> 2-methyl-3-oxopropanoate + H+ + NADH | cytosol | 1.1.1.31 | HMPREF0401_RS09290 | -
L-leucine:NAD+ oxidoreductase(deaminating) irreversible | H2O + L-leucine + NAD+ -> 4-methyl-2-oxopentanoate + H+ + NADH + Ammonium | cytosol | - | - | -
2-oxoisovalerate dehydrogenase (acylating; 4-methyl-2-oxopentaoate) | 4-methyl-2-oxopentanoate + CoA + NAD+ <-> CO2 + Isovaleryl-CoA + NADH | cytosol | 1.2.1.25 | - | -
2-Methylacetyl-CoA thiolase | 2-methylacetoacetyl-CoA(4-) + CoA -> Acetyl-CoA + Propanoyl-CoA | cytosol | 2.3.1.16 | HMPREF0401_RS12175 or RO08_RS06450 | -
(2R,3S)-2-methylmalyl-CoA hydro-lyase (2-methylfumaryl-CoA-forming) | L-erythro-3-Methylmalyl-CoA <-> H2O + H+ + Mesaconyl-CoA | cytosol | - | WP_008692482.1 or WP_005909236.1 or WP_008694701.1 | -
methylmalonate-semialdehyde dehydrogenase (propanol) | CoA + NAD+ + Propanal -> H+ + NADH + Propanoyl-CoA | cytosol | 1.2.1.27 | HMPREF0401_RS02860 | -
3-oxoacid CoA-transferase (Succinyl-CoA: acetoacetate) | Acetoacetate + Succinyl-CoA <-> Acetoacetyl-CoA + Succinate | cytosol | 2.8.3.5 | HMPREF0401_RS02775 and HMPREF0401_RS02780 | -

Subsystem: Valine, leucine, and isoleucine metabolism